Lipid IV(A) biosynthesis in Microvirga aerophila

Class: Glycolipid biosynthesis. Proteins placed by automatic annotation (unreviewed entries).

Sub-pathway: lipid IV(A) from (3R)-3-hydroxytetradecanoyl-[acyl-carrier-protein] and UDP-N-acetyl-alpha-D-glucosamine
Step 1 of 6: acyl-[acyl-carrier-protein]--UDP-N-acetylglucosamine O-acyltransferase (EC 2.3.1.129). Genes: lpxA (MAE02_12600, A0A512BNP8)
  a (3R)-hydroxyacyl-[ACP] + UDP-N-acetyl-alpha-D-glucosamine = a UDP-3-O-[(3R)-3-hydroxyacyl]-N-acetyl-alpha-D-glucosamine + holo-[ACP] [RHEA:67812]
Step 2 of 6: UDP-3-O-acyl-N-acetylglucosamine deacetylase (EC 3.5.1.108). Genes: lpxC (MAE02_05020, A0A512BLG1)
  a UDP-3-O-[(3R)-3-hydroxyacyl]-N-acetyl-alpha-D-glucosamine + H2O = a UDP-3-O-[(3R)-3-hydroxyacyl]-alpha-D-glucosamine + acetate [RHEA:67816]
Step 6 of 6: tetraacyldisaccharide 4'-kinase (EC 2.7.1.130). Genes: lpxK (MAE02_22580, A0A512BRJ2)
  a lipid A disaccharide + ATP = a lipid IVA + ADP + H(+) [RHEA:67840]
